LPS core biosynthesis in Magnetospirillum gryphiswaldense MSR-1

Class: Bacterial outer membrane biogenesis. Proteins placed by automatic annotation (unreviewed entries).

Member: lipid IVA 3-deoxy-D-manno-octulosonic acid transferase (EC 2.4.99.12). Genes: kdtA (MGMSRv2__0127, V6EW90)
  lipid IVA (E. coli) + CMP-3-deoxy-beta-D-manno-octulosonate = alpha-Kdo-(2->6)-lipid IVA (E. coli) + CMP + H(+) [RHEA:28066]
